Organism: Pedobacter lusitanus. Proteins placed by automatic annotation (unreviewed entries).

Sub-pathway: L-homocysteine from S-adenosyl-L-homocysteine
Step 1 of 1: adenosylhomocysteinase (EC 3.13.2.1). Genes: ahcY (TH53_10195, A0A0D0GS78)
  S-adenosyl-L-homocysteine + H2O = L-homocysteine + adenosine [RHEA:21708]

Pathway: L-homocysteine biosynthesis (amino-acid biosynthesis) in Pedobacter lusitanus.
